Phosphatidylglycerol biosynthesis in Roseicyclus mahoneyensis

Class: Phospholipid metabolism. Proteins placed by automatic annotation (unreviewed entries).

Sub-pathway: phosphatidylglycerol from CDP-diacylglycerol
Step 2 of 2: phosphatidylglycerophosphatase (EC 3.1.3.27). Genes: C7455_101805 (A0A316GPX1)
  a 1,2-diacyl-sn-glycero-3-phospho-(1'-sn-glycero-3'-phosphate) + H2O = a 1,2-diacyl-sn-glycero-3-phospho-(1'-sn-glycerol) + phosphate [RHEA:33751]
